A KEGG organism pathway
Organism: Poecilia latipinna (sailfin molly) (Eukaryotes > Animals > Fishes > other Teleostei)
Genes are placed on KEGG's reference pathway by orthology. The organism may not use every step.

[Interactions and regulation (reference wiring, genes placed by orthology)]
* rfng/mfng/lfng activates and inhibits notch3.
* notch3 activates dtx3 group (dtx3, dtx1, dtx2, dtx4a, 106937192 [DTX], 106940831 [DTX], 106942802 [DTX], 106950605 [DTX], 106950606 [DTX]).
* notch3 is linked to rbpjl/rbpjb/106952699 [RBPSUH] via Notch intracellular domain.
* rbpjl/rbpjb/106952699 [RBPSUH] induces expression of hes4 group (hes4, hes1, her12, 106956385 [HES1], 106944896 [HES5], 106947895 [HES5], 106947896 [HES5], 106947897 [HES5]), hey1 group (hey1, heyl, 106939795 [HEY], 106942425 [HEY]) and nrarpa.
* rbpjl/rbpjb/106952699 [RBPSUH] binds snw1.
* 106957497 [DLL] activates notch3.
* jag1b group (jag1b, jag2b, 106939398 [JAG1], 106935602 [JAG2]) activates and inhibits notch3.
* adam17b/106954181 [ADAM17] activates notch3.
* numb/numbl inhibits notch3.
* itcha/106938541 [ITCH] inhibits notch3 by ubiquitination.
* The complex of aph1b + psen1/psen2 + psenen + ncstn activates notch3.
* The complex of crebbpb group (crebbpb, crebbpa, ep300b, kat2a, kat2b, 106961264 [EP300], 106939464 [PCAF]) + maml3/maml2/106936339 [MAML] activates rbpjl/rbpjb/106952699 [RBPSUH].
* dvl2 group (dvl2, dvl3b, dvl1, 106946946 [DVL]) inhibits notch3.
* spen/106960335 [SPEN] inhibits rbpjl/rbpjb/106952699 [RBPSUH].
* The complex of 106944833 [HDAC1_2]/106951736 [HDAC1_2]/106953123 [HDAC1_2] + ctbp2a group (ctbp2a, ctbp1, ctbp1l, 106941764 [CTBP], 106962388 [CTBP]) inhibits rbpjl/rbpjb/106952699 [RBPSUH].
* hes4/hes1/106956385 [HES1] inhibits rbpjl/rbpjb/106952699 [RBPSUH].
* The complex of 106944833 [HDAC1_2]/106951736 [HDAC1_2]/106953123 [HDAC1_2] + 106959372 [GRO] inhibits rbpjl/rbpjb/106952699 [RBPSUH].
* The complex of 106944833 [HDAC1_2]/106951736 [HDAC1_2]/106953123 [HDAC1_2] + cirsr + ncor2 inhibits rbpjl/rbpjb/106952699 [RBPSUH].
* nrarpa inhibits rbpjl/rbpjb/106952699 [RBPSUH].
* 106948088 [ATXN1]/106953269 [ATXN1] inhibits rbpjl/rbpjb/106952699 [RBPSUH].

[Genes]
* dvl2 (106945530): segment polarity protein dishevelled [K02353]
* 106946946: segment polarity protein dishevelled [K02353]
* dvl3b (106951513): segment polarity protein dishevelled [K02353]
* dvl1 (106954258): segment polarity protein dishevelled [K02353]
* 106941764: histone-lysine N-methyltransferase 2D-like [K04496; EC 1.1.1.428]
* ctbp2a (106955101): uncharacterized protein LOC106955101 isoform X1 [K04496; EC 1.1.1.428]
* ctbp1 (106956309): C-terminal-binding protein 1 isoform X1 [K04496; EC 1.1.1.428]
* 106962388: C-terminal-binding protein 2-like isoform X1 [K04496; EC 1.1.1.428]
* ctbp1l (106962569): C-terminal-binding protein 1-like isoform X1 [K04496; EC 1.1.1.428]
* 106959372: protein groucho-2-like isoform X1 [K04497]
* crebbpb (106942609): CREB-binding protein-like isoform X1 [K04498; EC 2.3.1.48]
* crebbpa (106945963): CREB-binding protein isoform X1 [K04498; EC 2.3.1.48]
* 106961264: CREB-binding protein-like [K04498; EC 2.3.1.48]
* ep300b (106961601): histone acetyltransferase p300 [K04498; EC 2.3.1.48]
* psen1 (106951976): presenilin 1 [K04505; EC 3.4.23.-]
* psen2 (106942401): presenilin 2 [K04522; EC 3.4.23.-]
* 106938541: E3 ubiquitin-protein ligase Itchy-like [K05632; EC 2.3.2.26]
* itcha (106952138): E3 ubiquitin-protein ligase Itchy-like [K05632; EC 2.3.2.26]
* rfng (106936426): beta-1,3-N-acetylglucosaminyltransferase radical fringe-like [K05948; EC 2.4.1.222]
* mfng (106957747): beta-1,3-N-acetylglucosaminyltransferase manic fringe-like [K05948; EC 2.4.1.222]
* lfng (106960501): beta-1,3-N-acetylglucosaminyltransferase lunatic fringe [K05948; EC 2.4.1.222]
* 106957497: delta-like protein 4 [K06051]
* 106939398: jagged-1 [K06052]
* jag1b (106945340): jagged-1 [K06052]
* rbpjl (106939021): recombining binding protein suppressor of hairless-like protein [K06053]
* 106952699: recombining binding protein suppressor of hairless-like [K06053]
* rbpjb (106964338): recombining binding protein suppressor of hairless [K06053]
* hes4 (106949469): transcription factor HES-4 isoform X1 [K06054]
* hes1 (106953914): transcription factor HES-1 [K06054]
* 106956385: transcription factor HES-1-like [K06054]
* 106944896: transcription factor HES-5-like [K06055]
* her12 (106944898): transcription factor HES-5-like [K06055]
* 106947895: transcription factor HES-5-like [K06055]
* 106947896: transcription factor HES-5-like isoform X1 [K06055]
* 106947897: transcription factor HES-5-like [K06055]
* numb (106951980): numb [K06057]
* numbl (106965209): numb [K06057]
* 106937192: E3 ubiquitin-protein ligase DTX3L-like [K06058; EC 2.3.2.27]
* 106940831: E3 ubiquitin-protein ligase DTX1-like isoform X1 [K06058; EC 2.3.2.27]
* 106942802: E3 ubiquitin-protein ligase DTX4-like [K06058; EC 2.3.2.27]
* 106950605: probable E3 ubiquitin-protein ligase bre1 [K06058; EC 2.3.2.27]
* 106950606: uncharacterized protein LOC106950606 isoform X1 [K06058; EC 2.3.2.27]
* dtx3 (106950872): probable E3 ubiquitin-protein ligase DTX3 [K06058; EC 2.3.2.27]
* dtx1 (106953535): E3 ubiquitin-protein ligase DTX1 isoform X1 [K06058; EC 2.3.2.27]
* dtx2 (106954657): probable E3 ubiquitin-protein ligase DTX2 isoform X1 [K06058; EC 2.3.2.27]
* dtx4a (106958437): E3 ubiquitin-protein ligase DTX4-like [K06058; EC 2.3.2.27]
* 106954181: disintegrin and metalloproteinase domain-containing protein 17-like isoform X1 [K06059; EC 3.4.24.86]
* adam17b (106958488): disintegrin and metalloproteinase domain-containing protein 17 isoform X1 [K06059; EC 3.4.24.86]
* 106936339: mastermind [K06061]
* maml3 (106946197): mastermind [K06061]
* maml2 (106957731): mastermind [K06061]
* 106939464: histone acetyltransferase KAT2A-like [K06062; EC 2.3.1.48]
* kat2a (106950777): histone acetyltransferase KAT2A-like [K06062; EC 2.3.1.48]
* kat2b (106961570): histone acetyltransferase KAT2B-like isoform X1 [K06062; EC 2.3.1.48]
* snw1 (106956897): SNW domain-containing protein 1 [K06063]
* ncor2 (106944278): nuclear receptor co-repressor 2 [K06065]
* cirsr (106957446): CBF1 interacting corepressor [K06066]
* 106944833: histone deacetylase 2 [K06067; EC 3.5.1.98]
* 106951736: probable histone deacetylase 1-B [K06067; EC 3.5.1.98]
* 106953123: probable histone deacetylase 1-B [K06067; EC 3.5.1.98]
* psenen (106945876): presenilin enhancer 2 [K06170]
* ncstn (106940991): nicastrin [K06171]
* aph1b (106935386): gamma-secretase subunit APH-1 [K06172]
* 106939795: hairy/enhancer-of-split related with YRPW motif protein 1-like [K09091]
* 106942425: hairy/enhancer-of-split related with YRPW motif protein 2-like [K09091]
* hey1 (106943330): hairy/enhancer-of-split related with YRPW motif protein 1 [K09091]
* heyl (106958371): hairy/enhancer-of-split related with YRPW motif-like protein [K09091]
* notch3 (106938488): Notch 3 [K20995]
* 106935602: jagged-2 [K21635]
* jag2b (106959025): jagged-2 [K21635]
* 106948088: uncharacterized protein LOC106948088 [K23616]
* 106953269: uncharacterized protein LOC106953269 [K23616]
* spen (106935897): Msx2-interacting protein [K25100]
* 106960335: Msx2-interacting protein [K25100]
* nrarpa (106948260): Notch-regulated ankyrin repeat-containing protein [K26480]

The pathway described above: Notch signaling pathway - Poecilia latipinna (sailfin molly)
KEGG pathway plai04330
Class: Environmental Information Processing > Signal transduction
